Organism: Spirosoma endbachense. Proteins placed by automatic annotation (unreviewed entries).

Sub-pathway: L-histidine from 5-phospho-alpha-D-ribose 1-diphosphate
Step 1 of 9: ATP phosphoribosyltransferase (EC 2.4.2.17). Genes: hisG (GJR95_08135, A0A6P1VSN5)
  1-(5-phospho-beta-D-ribosyl)-ATP + diphosphate = 5-phospho-alpha-D-ribose 1-diphosphate + ATP [RHEA:18473]
Step 3 of 9: phosphoribosyl-AMP cyclohydrolase (EC 3.5.4.19); phosphoribosyl-ATP diphosphatase (EC 3.6.1.31). Genes: hisI (GJR95_10625, A0A6P1VQR6)
  1-(5-phospho-beta-D-ribosyl)-5'-AMP + H2O = 1-(5-phospho-beta-D-ribosyl)-5-[(5-phospho-beta-D-ribosylamino)methylideneamino]imidazole-4-carboxamide [RHEA:20049]
  1-(5-phospho-beta-D-ribosyl)-ATP + H2O = 1-(5-phospho-beta-D-ribosyl)-5'-AMP + diphosphate + H(+) [RHEA:22828]
Step 4 of 9: 1-(5-phosphoribosyl)-5-[(5-phosphoribosylamino)methylideneamino]imidazole-4-carboxamide isomerase (EC 5.3.1.16). Genes: hisA (GJR95_30045, A0A6P1W4P6)
  1-(5-phospho-beta-D-ribosyl)-5-[(5-phospho-beta-D-ribosylamino)methylideneamino]imidazole-4-carboxamide = 5-[(5-phospho-1-deoxy-D-ribulos-1-ylimino)methylamino]-1-(5-phospho-beta-D-ribosyl)imidazole-4-carboxamide [RHEA:15469]
Step 5 of 9: imidazole glycerol-phosphate synthase (EC 4.3.2.10). Genes: hisF (GJR95_09640, A0A6P1VS59), hisF (GJR95_30030, A0A6P1W266)
  5-[(5-phospho-1-deoxy-D-ribulos-1-ylimino)methylamino]-1-(5-phospho-beta-D-ribosyl)imidazole-4-carboxamide + L-glutamine = D-erythro-1-(imidazol-4-yl)glycerol 3-phosphate + 5-amino-1-(5-phospho-beta-D-ribosyl)imidazole-4-carboxamide + L-glutamate + H(+) [RHEA:24793]
Step 5 of 9: imidazole glycerol-phosphate synthase (EC 4.3.2.10); glutaminase (EC 3.5.1.2). Genes: hisH (GJR95_09645, A0A6P1VUF4), hisH (GJR95_30050, A0A6P1W362)
  5-[(5-phospho-1-deoxy-D-ribulos-1-ylimino)methylamino]-1-(5-phospho-beta-D-ribosyl)imidazole-4-carboxamide + L-glutamine = D-erythro-1-(imidazol-4-yl)glycerol 3-phosphate + 5-amino-1-(5-phospho-beta-D-ribosyl)imidazole-4-carboxamide + L-glutamate + H(+) [RHEA:24793]
  L-glutamine + H2O = L-glutamate + NH4(+) [RHEA:15889]
Step 6 of 9: imidazoleglycerol-phosphate dehydratase (EC 4.2.1.19); histidinol-phosphatase (EC 3.1.3.15). Genes: hisB (GJR95_19605, A0A6P1VWE0)
  D-erythro-1-(imidazol-4-yl)glycerol 3-phosphate = 3-(imidazol-4-yl)-2-oxopropyl phosphate + H2O [RHEA:11040]
  L-histidinol phosphate + H2O = L-histidinol + phosphate [RHEA:14465]
Step 7 of 9: histidinol-phosphate transaminase (EC 2.6.1.9). Genes: hisC (GJR95_08160, A0A6P1VQM8)
  L-histidinol phosphate + 2-oxoglutarate = 3-(imidazol-4-yl)-2-oxopropyl phosphate + L-glutamate [RHEA:23744]
Step 9 of 9: histidinol dehydrogenase (EC 1.1.1.23). Genes: hisD (GJR95_08140, A0A6P1VP05)
  L-histidinol + 2 NAD(+) + H2O = L-histidine + 2 NADH + 3 H(+) [RHEA:20641]

Pathway: L-histidine biosynthesis (amino-acid biosynthesis) in Spirosoma endbachense.
